Organism: Egibacter rhizosphaerae. Proteins placed by automatic annotation (unreviewed entries).

Sub-pathway: 2-amino-4-hydroxy-6-hydroxymethyl-7,8-dihydropteridine diphosphate from 7,8-dihydroneopterin triphosphate
Step 3 of 4: dihydroneopterin aldolase (EC 4.1.2.25). Genes: folB (ER308_06785, A0A411YDM6)
  7,8-dihydroneopterin = 6-hydroxymethyl-7,8-dihydropterin + glycolaldehyde [RHEA:10540]
Step 4 of 4: 2-amino-4-hydroxy-6-hydroxymethyldihydropteridine diphosphokinase (EC 2.7.6.3). Genes: folK (ER308_06780, A0A411YL76)
  6-hydroxymethyl-7,8-dihydropterin + ATP = (7,8-dihydropterin-6-yl)methyl diphosphate + AMP + H(+) [RHEA:11412]

Not placed at a step:
Other members. Genes: folP (ER308_17555, A0A411YJE1)

Pathway: tetrahydrofolate biosynthesis (cofactor biosynthesis) in Egibacter rhizosphaerae.
